Organism: Chromatocurvus halotolerans. Proteins placed by automatic annotation (unreviewed entries).

Sub-pathway: protein N(6)-(lipoyl)lysine from octanoyl-[acyl-carrier-protein]
Step 1 of 2: lipoyl(octanoyl) transferase (EC 2.3.1.181). Genes: lipB (EV688_103300, A0A4R2KTV5)
  octanoyl-[ACP] + L-lysyl-[protein] = N(6)-octanoyl-L-lysyl-[protein] + holo-[ACP] + H(+) [RHEA:17665]
Step 2 of 2: lipoyl synthase (EC 2.8.1.8). Genes: lipA (EV688_10728, A0A4R2KN84)
  [[Fe-S] cluster scaffold protein carrying a second [4Fe-4S](2+) cluster] + N(6)-octanoyl-L-lysyl-[protein] + 2 oxidized [2Fe-2S]-[ferredoxin] + 2 S-adenosyl-L-methionine + 4 H(+) = [[Fe-S] cluster scaffold protein] + N(6)-[(R)-dihydrolipoyl]-L-lysyl-[protein] + 4 Fe(3+) + 2 hydrogen sulfide + 2 5'-deoxyadenosine + 2 L-methionine + 2 reduced [2Fe-2S]-[ferredoxin] [RHEA:16585]

Pathway: protein lipoylation via endogenous pathway (protein modification) in Chromatocurvus halotolerans.
